D-gluconate degradation in Rosa chinensis

Class: Carbohydrate acid metabolism. Proteins placed by automatic annotation (unreviewed entries).

Member: gluconokinase (EC 2.7.1.12). Genes: RchiOBHm_Chr1g0383841 (A0A2P6SPT2)
  D-gluconate + ATP = 6-phospho-D-gluconate + ADP + H(+) [RHEA:19433]
